A KEGG organism pathway
Organism: Streptomyces parvus (Prokaryotes > Bacteria > Actinomycetota > Streptomyces)
Projected from a reference pathway through KEGG orthologs, so not all of it need apply to this organism.
Only part of this genome's gene assignments is listed here.

Genes:
  ABXI76_03040: phosphocholine-specific phospholipase C [K01114; EC 3.1.4.3]
  ABXI76_09720: phosphocholine-specific phospholipase C [K01114; EC 3.1.4.3]
  ABXI76_21450: pectate lyase [K01728; EC 4.2.2.2]
  ABXI76_07350: ATP-binding cassette domain-containing protein [K01995]
  ABXI76_28890: branched-chain amino acid ABC transporter permease [K01998]
  ABXI76_21070: extracellular solute-binding protein [K02055]
  secA (ABXI76_23505): (GenBank) preprotein translocase subunit SecA [K03070; EC 7.4.2.8]
  secE (ABXI76_14185): (GenBank) preprotein translocase subunit SecE [K03073]
  secG (ABXI76_29190): (GenBank) preprotein translocase subunit SecG [K03075]
  secY (ABXI76_13985): (GenBank) preprotein translocase subunit SecY [K03076]
  ffh (ABXI76_09075): (GenBank) signal recognition particle protein [K03106; EC 3.6.5.4]
  ftsY (ABXI76_09105): (GenBank) signal recognition particle-docking protein FtsY [K03110]
  yajC (ABXI76_31365): (GenBank) preprotein translocase subunit YajC [K03210]
  yidC (ABXI76_18495): (GenBank) membrane protein insertase YidC [K03217]
  ABXI76_24385: YidC\/Oxa1 family membrane protein insertase [K03217]
  ABXI76_22105: M23 family metallopeptidase [K08642; EC 3.4.24.-]
  ribD (ABXI76_31695): diaminohydroxyphosphoribosylaminopyrimidine deaminase / 5-amino-6-(5-phosphoribosylamino)uracil reductase [K11752; EC 3.5.4.26, 1.1.1.193]
  secD (ABXI76_04340): (GenBank) protein translocase subunit SecD [K12257]
  ABXI76_11925: ABC transporter permease [K15581]
  ABXI76_11945: ABC transporter permease [K15582]

This pathway is Quorum sensing - Streptomyces parvus.
KEGG pathway spaz02024
Class: Cellular Processes > Cellular community - prokaryotes
